Thiamine diphosphate biosynthesis in Streptomonospora nanhaiensis

Class: Cofactor biosynthesis. Proteins placed by automatic annotation (unreviewed entries).

Sub-pathway: 4-amino-2-methyl-5-diphosphomethylpyrimidine from 5-amino-1-(5-phospho-D-ribosyl)imidazole
Step 2 of 3: hydroxymethylpyrimidine kinase (EC 2.7.1.49); phosphooxymethylpyrimidine kinase (EC 2.7.4.7). Genes: HNR12_001830 (A0A853BJV5)
  4-amino-5-hydroxymethyl-2-methylpyrimidine + ATP = 4-amino-2-methyl-5-(phosphooxymethyl)pyrimidine + ADP + H(+) [RHEA:23096]
  4-amino-2-methyl-5-(phosphooxymethyl)pyrimidine + ATP = 4-amino-2-methyl-5-(diphosphooxymethyl)pyrimidine + ADP [RHEA:19893]

Sub-pathway: thiamine phosphate from 4-amino-2-methyl-5-diphosphomethylpyrimidine and 4-methyl-5-(2-phosphoethyl)-thiazole
Step 1 of 1: thiamine phosphate synthase (EC 2.5.1.3). Genes: thiE (HNR12_001193, A0A853BK68)
  2-[(2R,5Z)-2-carboxy-4-methylthiazol-5(2H)-ylidene]ethyl phosphate + 4-amino-2-methyl-5-(diphosphooxymethyl)pyrimidine + 2 H(+) = thiamine phosphate + CO2 + diphosphate [RHEA:47844]
  2-(2-carboxy-4-methylthiazol-5-yl)ethyl phosphate + 4-amino-2-methyl-5-(diphosphooxymethyl)pyrimidine + 2 H(+) = thiamine phosphate + CO2 + diphosphate [RHEA:47848]
  4-methyl-5-(2-phosphooxyethyl)-thiazole + 4-amino-2-methyl-5-(diphosphooxymethyl)pyrimidine + H(+) = thiamine phosphate + diphosphate [RHEA:22328]

Sub-pathway: thiamine diphosphate from thiamine phosphate
Step 1 of 1: thiamine-phosphate kinase (EC 2.7.4.16). Genes: thiL (HNR12_004338, A0A853BU84)
  thiamine phosphate + ATP = thiamine diphosphate + ADP [RHEA:15913]

Not placed at a step:
Member: glycine oxidase (EC 1.4.3.19). Genes: HNR12_001195 (A0A853BHG3)
  glycine + O2 + H2O = glyoxylate + H2O2 + NH4(+) [RHEA:11532]
Member: tRNA uracil 4-sulfurtransferase (EC 2.8.1.4). Genes: thiI (HNR12_001202, A0A853BJM3)
  [ThiI sulfur-carrier protein]-S-sulfanyl-L-cysteine + a uridine in tRNA + 2 reduced [2Fe-2S]-[ferredoxin] + ATP + H(+) = [ThiI sulfur-carrier protein]-L-cysteine + a 4-thiouridine in tRNA + 2 oxidized [2Fe-2S]-[ferredoxin] + AMP + diphosphate [RHEA:24176]
  [ThiS sulfur-carrier protein]-C-terminal Gly-Gly-AMP + S-sulfanyl-L-cysteinyl-[cysteine desulfurase] + AH2 = [ThiS sulfur-carrier protein]-C-terminal-Gly-aminoethanethioate + L-cysteinyl-[cysteine desulfurase] + A + AMP + 2 H(+) [RHEA:43340]
Member: phosphomethylpyrimidine synthase (EC 4.1.99.17). Genes: thiC (HNR12_004227, A0A853BSK2)
  5-amino-1-(5-phospho-beta-D-ribosyl)imidazole + S-adenosyl-L-methionine = 4-amino-2-methyl-5-(phosphooxymethyl)pyrimidine + CO + 5'-deoxyadenosine + formate + L-methionine + 3 H(+) [RHEA:24840]
Member: thiazole synthase (EC 2.8.1.10). Genes: thiG (HNR12_001197, A0A853BIT6)
  [ThiS sulfur-carrier protein]-C-terminal-Gly-aminoethanethioate + 2-iminoacetate + 1-deoxy-D-xylulose 5-phosphate = [ThiS sulfur-carrier protein]-C-terminal Gly-Gly + 2-[(2R,5Z)-2-carboxy-4-methylthiazol-5(2H)-ylidene]ethyl phosphate + 2 H2O + H(+) [RHEA:26297]
